Organism: Eragrostis curvula
Source: MapMan bin assignment (PLAZA 5.0)

Genes assigned to this bin (1):
- EJB05_45148

MapMan bin: Protein modification > phosphorylation > protein serine/threonine phosphatase superfamily > PPP Fe-Zn-dependent phosphatase families > PP4-class phosphatase complex > regulatory component PP4R2L
Identifier: 18.4.25.1.3.2
Parent bin: Protein modification > phosphorylation > protein serine/threonine phosphatase superfamily > PPP Fe-Zn-dependent phosphatase families > PP4-class phosphatase complex
